Exchange/demand reactions in Oncorhynchus tshawytscha (part 2 of 2)
Subsystem of 74940 (GEMsforTrophicLevels), a genome-scale metabolic model of Oncorhynchus tshawytscha. It holds 1648 reactions.

Boundary reactions, extracellular, both ways: Isolecyl-Aspartate; Isolecyl-Glutaminyl-Glutamate; Isolecyl-Glycyl-Arginine; Isolecyl-Prolyl-Lysine; Isolecyl-Seryl-Arginine; Isolecyl-Tryptophanyl-Tyrosine; Leucyl-Alanyl-Arginine; Leucyl-Asparaginyl-Aspartate; Leucyl-Aspartyl-Lysine; Leucyl-Leucyl-Tryptophan; Leucyl-Proline; Leucyl-Prolyl-Arginine; Leucyl-Seryl-Tryptophan; Leucyl-Tryptophan; Leucyl-Tryptophanyl-Arginine; Leucyl-Tyrosyl-Tyrosine; Leucyl-Valine; Lysyl-Arginyl-Leucine; Lysyl-Cysteinyl-Histidine; Lysyl-Glutaminyl-Phenylalanine; Lysyl-Glutamyl-Glutamate; Lysyl-Lysyl-Lysine; Lysyl-Phenylalanyl-Isoleucine; Lysyl-Tryptophanyl-Arginine; Lysyl-Tyrosyl-Isoleucine; Lysyl-Valyl-Phenylalanine; Lysyl-Valyl-Tryptophan; Methionyl-Arginyl-Leucine; Methionyl-Asparaginyl-Tyrosine; Methionyl-Glutaminyl-Tyrosine; Methionyl-Glycyl-Arginine; Methionyl-Histidyl-Lysine; Methionyl-Methionyl-Isoleucine; Methionyl-Phenylalanyl-Arginine; Methionyl-Tryptophanyl-Phenylalanine; Phenylalanyl-Asparaginyl-Methionine; Phenylalanyl-Aspartate; Phenylalanyl-Glutaminyl-Phenylalanine; Phenylalanyl-Leucine; Phenylalanyl-Leucyl-Aspartate; Phenylalanyl-Leucyl-Histidine; Phenylalanyl-Lysyl-Alanine; Phenylalanyl-Lysyl-Proline; Phenylalanyl-Phenylalanine; Phenylalanyl-Phenylalaninyl-Asparagine; Phenylalanyl-Phenylalaninyl-Threonine; Phenylalanyl-Prolyl-Arginine; Phenylalanyl-Seryl-Tryptophan; Phenylalanyl-Threonyl-Lysine; Phenylalanyl-Tryptophanyl-Leucine; Phenylalanyl-Tyrosine; Phenylalanyl-Tyrosinyl-Glutamine; Phenylalanyl-Tyrosinyl-Lysine; Prolyl-Arginyl-Aspartate; Prolyl-Arginyl-Cysteine; Prolyl-Asparaginyl-Cysteine; Prolyl-Cysteine; Prolyl-Glutaminyl-Proline; Prolyl-Glutamatsyl-Lysine; Prolyl-Histidine; Prolyl-Histidyl-Tyrosine; Prolyl-Leucyl-Arginine; Prolyl-Lysyl-Proline; Prolyl-Phenylalanine; Prolyl-Prolyl-Arginine; Prolyl-Prolyl-Proline; Prolyl-Tryptophanyl-Lysine; Prolyl-Tryptophanyl-Threonine; Prolyl-Valyl-Glutamine; Seryl-Arginyl-Alanine; Seryl-Arginyl-Tryptophan; Seryl-Cysteinyl-Arginine; Seryl-Glycyl-Glutamate; Seryl-Lysyl-Histidine; Seryl-Phenylalanyl-Lysine; Seryl-Tryptophanyl-Histidine; Threonyl-Arginyl-Tyrosine; Threonyl-Asparaginyl-Tyrosine; Threonyl-Glutaminyl-Glutamate; Threonyl-Glutaminyl-Tyrosine; Threonyl-Histidinyl-Histidine; Threonyl-Isoleucyl-Arginine; Threonyl-Methionyl-Arginine; Threonyl-Phenylalanyl-Arginine; Threonyl-Seryl-Arginine; Threonyl-Threonyl-Arginine; Threonyl-Tyrosyl-Methionine; Tryptophanyl-Alanyl-Proline; Tryptophanyl-Arginyl-Alanine; Tryptophanyl-Aspartyl-Aspartate; Tryptophanyl-Glutaminyl-Glutamine; Tryptophanyl-Glutamyl-Glycine; Tryptophanyl-Glutamyl-Leucine; Tryptophanyl-Glutamyl-Proline; Tryptophanyl-Glutamyl-Tyrosine; Tryptophanyl-Glycyl-Leucine; Tryptophanyl-Glycyl-Phenylalanine; Tryptophanyl-Glycyl-Valine; Tryptophanyl-Histidyl-Methionine; Tryptophanyl-Isoleucyl-Lysine; Tryptophanyl-Isoleucyl-Tryptophan; Tryptophanyl-Leucyl-Valine; Tryptophanyl-Lysine; Tryptophanyl-Methionyl-Arginine; Tryptophanyl-Methionyl-Valine; Tryptophanyl-Phenylalanine; Tryptophanyl-Prolyl-Glycine; Tryptophanyl-Prolyl-Leucine; Tryptophanyl-Prolyl-Valine; Tryptophanyl-Seryl-Tyrosine; Tryptophanyl-Threonyl-Glutamate; Tryptophanyl-Threonyl-Isoleucine; Tryptophanyl-Threonyl-Tyrosine; Tryptophanyl-Tyrosyl-Glutamine; Tryptophanyl-Tyrosyl-Tyrosine; Tryptophanyl-Valyl-Aspartate; Tyrosyl-Alanine; Tyrosyl-Alaninyl-Phenylalanine; Tyrosyl-Arginyl-Glutamate; Tyrosyl-Arginyl-Serine; Tyrosyl-Aspartyl-Arginine; Tyrosyl-Cysteinyl-Glycine; Tyrosyl-Cysteinyl-Threonine; Tyrosyl-Glutamate; Tyrosyl-Leucyl-Arginine; Tyrosyl-Phenylalanyl-Tyrosine; Tyrosyl-Threonine; Tyrosyl-Tryptophanyl-Phenylalanine; Tyrosyl-Tyrosine; Tyrosyl-Valyl-Methionine; Valyl-Arginyl-Glycine; Valyl-Histidyl-Asparagine; Valyl-Leucyl-Phenylalanine; Valyl-Lysyl-Tyrosine; Valyl-Phenylalanyl-Arginine; Valyl-Prolyl-Tryptophan; Valyl-Seryl-Arginine; Valyl-Tryptophanyl-Phenylalanine; Valyl-Tryptophanyl-Valine; Valyl-Valine; Tryptophanyl-Glycyl-Aspartate; SM pool; Hexanoate (N-C6:0); L-Homocystine; core 4; F1alpha; D-Galactosamine; glcnac-alpha-1,4-core 1; Menaquinone-10; Menaquinone-11.

Boundary reactions, extracellular, both ways: Menaquinone-7; Menaquinone-9; de-Fuc form of PA6 (wo peptide linkage); lipoamide; N-acetylgalactosamine; N-acetylneuraminate; creatine-phosphate; cis-aconitate; azelaic acid; phosphatidate-LD-TAG pool; O-methylhippurate; glycogenin G4G4; 3alpha,7alpha-dihydroxy-5beta-cholestanate; 3alpha,7alpha,12alpha-trihydroxy-5beta-cholestanate; 5beta-cholestane-3alpha,7alpha,26-triol; 7alpha-hydroxycholest-4-en-3-one; 7alpha,12alpha-dihydroxycholest-4-en-3-one; 7-Ketolithocholate; 2-oxobutyrate; Glutarate; D-gluconic acid; fumarate; Glycylleucine; Glycyl-Phenylalanine; Glycylproline; malate; PPi; indoleacetate; NH4+; galactitol; D-glucarate; glucuronate; maltohexaose; putrescine; spermidine; xanthine; 4-hydroxybenzoate; 3,4-dihydroxyphenylacetate; Menaquinone-8; Indole; Methanethiol; phenylpyruvate; tyramine; 2-hydroxyphenylacetate; lanosterol; vanillylmandelate; glyoxalate; 2-methylbutyrylglycine; 3-methylcrotonoylglycine; isovalerylglycine; N-Acetyl-Tyrosine; Succinylacetone; Vanil-Lactate; N-Acetylvanilalanine; 2-Hydroxy-3-Methyl-Valerate; 2-Hydroxy-Isovalerate; 2-Methyl-3-Hydroxy-Butyrate; 2-Methyl-3-Hydroxy-Valerate; 3-Hydroxy-3-Methyl-Glutarate; 3-Methyl-Glutaconate; 3-Methyl-Glutarate; Propionyl-Glycine; Mevalonate-Lactone; Tiglyl Glycine; 3-Hydroxy-Glutarate; Glutaconate; 3-Hydroxyisovaleric Acid; 3-Hydroxy-Adipate; 3-Hydroxy-Sebacic Acid; 3-Hydoxy-Suberic Acid; 5-Hydroxyhexanoic Acid; 7-Hydroxy-Octanoate; Ethylmalonic Acid; Hexanoyl-Glycine; Methyl-Succinate; Suberyl-Glycine; 4-Hydroxy-Butyrate; 2-Hydroxy-Isocaproate; 2-Hydroxy-Glutarate; 7Z,10Z-Hexadecadienoic Acid; (Z,Z,Z)-7,10,13-Hexadecatrienoic Acid; Trans-Delta-2-Heptadecanoic Acid; Trans,Cis,Cis-2,11,14-Eicosatrienoic Acid; 5,8,11,14,17-Eicosapentenoic Acid; isobutyrylglycine; N-acetyl-L-cysteine; 4-coumarate; succinate semialdehyde; 15(R)-HEPE; ecgonine-methyl ester; 12-hydroxy-arachidonate; 18-hydroxy-arachidonate; squalene; 5-guanidino-2-oxopentanoate; 4-androstene-3,17-dione; dehydroepiandrosterone; 16alpha-hydroxydehydroepiandrosterone; 5alpha-androstane-3,17-dione; 5alpha-androstane-3alpha,17beta-diol; estrone; 2-hydroxyestrone; 2-hydroxyestradiol-17beta; 2-methoxyestrone; 2-methoxyestradiol-17beta; 21-hydroxyallopregnanolone; 11-deoxycortisol; 11-deoxycorticosterone; pregnenolone; allopregnanolone; 17alpha-hydroxyprogesterone; 17alpha-hydroxypregnenolone; 5alpha-pregnane-3,20-dione; cholesterol-ester-palm; pregnenolone sulfate; 17alpha-hydroxypregnenolone sulfate; 24-hydroxycholesterol; 26-hydroxycholesterol; 25-hydroxycholesterol; desmosterol; cholesterol-sulfate; 3-iodo-L-tyrosine; 3,5-diiodo-L-tyrosine; 13-cis-retinoate; 9-cis-retinoate; 2,5-dihydroxybenzoate; 3,4-dihydroxymandelate; formyl-N-acetyl-5-methoxykynurenamine; peroxynitrite; (18R)-HEPE; 5(S)-HEPE; 5,15-DiHETE; 15-deoxy-prostaglandin J2; 11-dehydro-thromboxane B2; 4-hydroxy-2-nonenal; homocysteine-thiolactone; gamma-glutamyl-cysteine; N8-acetylspermidine; 5-methoxytryptophol; melatonin; 6-hydroxymelatonin; tryptamine; picolinic acid; N-methylsalsolinol; salsolinol; uroporphyrin I; N-methylhistamine; porphobilinogen; 1,3-diaminopropane; methylamine; propane-1,2-diol.

Boundary reactions, extracellular, both ways: S-adenosylmethioninamine; L-xylulose; D-xylulose; malonic-dialdehyde; sphingosine; hexadecenoylcarnitine(9); imidazole-4-acetate; 5-hydroxytryptophol; 5,10-methylene-THF; protoporphyrin; aminoacetone; quinonoid dihydrobiopterin; sphinganine; selenomethionine; N1-acetylspermidine; calcitriol; pristanic acid; 12,13-hydroxyoctadec-9(z)-enoate; 9,10-hydroxyoctadec-12(Z)-enoate; fructose-1,6-bisphosphate; cocaine; 5-amino-2-oxopentanoic acid; Very Low Density Lipoprotein; Intermediate Density Lipoprotein; Low Density Lipoprotein; High Density Lipoprotein; apoB100; apoC1; apoC2; apoC3; apoE; Dopamine 4-O-Sulphate; Dopamine-4-O-Glucuronide; Dopamine-3-O-Glucuronide; 4-S-Glutathionyl-5,6-Dihydroxyindoline; 5-S-Cysteinyldopamine; 5-S-glutathionyl-dopamine; 6,7-dihydroxy-1,2,3,4-tetrahydroisoquinoline; 1,2-dehydrosalsolinol; GD3; glucosylceramide pool; GM3; CMP-N-acetylneuraminate; GD2; GD1a; 3,4-Dihydroxyphenylethanol; 12-Dehydrocholic acid; 12-Oxodeoxycholic acid; 12oxo-3alpha,7alpha-Dihydroxy-5beta-cholan-24-oic acid; 3-Dehydrochenodeoxychollyc acid; 7oxo-3alpha-hydroxy-5beta-cholan-24-oic acid; 3-Dehydrocholic acid; 3oxo-7alpha,12alpha-Dihydroxy-5beta-cholan-24-oic acid; 3-dehydro-Deoxycholate; 3-dehydro-Lithocholate; 7-Dehydrochenodeoxycholic acid; 7oxo-3alpha-hydroxy-5beta-cholan-24-oic acid; 7-Dehydrocholic acid; 7-Oxodeoxycholic acid; 7oxo-3alpha,12alpha-Dihydroxy-5beta-cholan-24-oic acid; Cholic acid-24glucuronide, CA-24G; Cholic acid 3-sulfate; Chenodeoxycholic acid-24glucuronide, CDCA-24G; Chenodeoxycholic acid-3glucuronide, CDCA-3G; Coprostanol; Deoxycholic acid-24glucuronide, CDA-24G; Deoxycholic acid-3glucuronide, CDA-3G; Deoxycholic acid 3-sulfate; Glycocholic acid 3-sulfate; Glycochenodeoxycholic acid 3-sulfate; Glycodeoxycholic acid 3-sulfate; Glycoursodeoxycholic acid 3-sulfate; Hyocholic acid-24glucuronide, HCA-24G; Hyocholic acid-6glucuronide, HCA-6G; Hyodeoxycholic acid-24glucuronide, HDCA-24G; Hyodeoxycholic acid-6glucuronide, HDCA-6G; Hyocholic acid; gamma-Muricholate; Isochenodeoxycholic acid; 3beta,7alpha-Dihydroxy-5beta-cholanic acid; Isochenodeoxycholic acid; 3beta,7alpha,12alpha-Trihydroxy-5beta-cholanic acid; Lithocholic acid-24glucuronide, CDCA-24G; Lithocholic acid-3glucuronide, CDCA-3G; Lithocholic acid 3-sulfate; Taurocholic acid 3-sulfate; Taurochenodeoxycholic acid 3-sulfate; Taurodeoxycholic acid 3-sulfate; Taurohyocholic acid; N-(3alpha,6alpha,7alpha-Trihydroxy-5beta-cholan-24-oyl)taurine; Tauroursodeoxycholic acid 3-sulfate; Ursocholic acid; 3alpha,7beta,12alpha-Trihydroxy-5beta-cholan-24-oic acid; 3alpha,7beta,12alpha-Trihydroxy-5beta-cholanic acid; 7beta-Hydroxyisocholic acid; 7-Epicholic acid; Ursodeoxycholic acid 3-sulfate; 12-HT or M-VI, 12-hydroxy tacrolimus; 13,31-O-Didesmethyl-tacrolimus; 13-O-desmethyl tacrolimus, 13-DMT or M-I; 1,4-Dihydroxy-midazolam; 13,15-O-didesmethyl tacrolimus; 15,31-O-Didesmethyl-tacrolimus; 15-DMT or M-III, 15-O-desmethyl tacrolimus; 1-hydroxy S-ibuprofen; 1-hydroxy S-ibuprofen-glucuronide; 1'-OH-midazolam-glucuronide; 1'-OH-midazolam; 2-hydroxy-atorvastatin-acid / ortho-hydroxy-atorvastatin acid; 2-hydroxy-atorvastatin-acyl-glucuronide; 2-hydroxy-atorvastatin-lactone / ortho-hydroxy-atorvastatin lactone; 2-hydroxy-atorvastatin-lactone-glucuronide; 2-hydroxy-R-ibuprofen; 2-hydroxy-S-ibuprofen; 2-hydroxy S-ibuprofen-glucuronide; 31-DMT or M-II, 31-O-desmethyl tacrolimus; 3'-alpha,5'beta-dihydroxy-pravastatin / 3'-alpha5'beta6'beta-trihydroxy pravastatin; 3',5'-dihydrodiol-simvastatin-lactone form; 3-hydroxy R-ibuprofen; 3-hydroxy S-ibuprofen; 3-hydroxy S-ibuprofen-glucuronide; 3''-hydroxy-lovastatin acid form; 3'-S-hydroxy-pravastatin; 3'-S-hydroxy-pravastatin-tetranor; 3'-hydroxy-simvastatin-acid form; 3-alpha-iso-pravastatin; 3-hydroxy-acetaminophen; 4-beta-OH-gliclazide; 4-hydroxy-atorvastatin-acid / para-hydroxy-atorvastatin acid; 4-hydroxy-atorvastatin-lactone / para-hydroxy-atorvastatin lactone; 4-OH-midazolam-glucuronide; 4-OH-midazolam; 3-keto-5,6,-dihydroxy-pravastatin; 5,6-epoxy-3-alpha-iso-pravastatin; 5-hydroxy-fluvastatin; 5-hydroxy-fluvastatin-glucuronide; 6-alpha-OH-gliclazide; 6-beta-OH-gliclazide; 6-beta-OH-gliclazide-glucuronide; 6'-beta-carboxy-simvastatin-acid form; 6-epipravastatin; 6'-beta-hydroxy-lovastatin lactone form; 6'-beta-hydroxy-methyl-simvastatin-acid form; 6'-beta-hydroxy simvastatin acid; 6'-exomethylene-lovastatin-acid form; 6'-exomethylene-lovastatin lactone form; 6-hydroxy-fluvastatin; 6-hydroxy-fluvastatin-glucuronide; 7-alpha-OH-gliclazide; 7-beta-OH-gliclazide; 7-beta-OH-gliclazide-glucuronide; 7-hydroxy-3-alpha-iso-pravastatin; acetaminophen/paracetamol; Acetaminophen glucuronide; acetaminophen-glutathione-conjugate; allopurinol; AM19 (cyclosporine); AM1A4N (cyclosporine); AM1Ac (cyclosporine); AM1A (cyclosporine); AM1AL (cyclosporine); AM1c4N9 (cyclosporine); AM1c9 (cyclosporine); AM1c (cyclosporine); AM1c-glucuronide (cyclosporine).

Boundary reactions, extracellular, both ways: AM1 (cyclosporine); AM4N9 (cyclosporine); AM4N (cyclosporine); AM9 (cyclosporine); atorvastatin-acid; atorvastatin-lactone; R-carboxy ibuprofen; S-carboxy ibuprofen; S-carboxy ibuprofen glucuronide; carboxy-gliclazide; cerivastatin; cerivastatin-M1; cerivastatin-M23; cerivastatin-M24; cyclosporine; cyclosporine-sulphate; cysteine-conjugate-acetaminophen; deoxy-fluvastatin-dinor; N-desisopropyl-fluvastatin; dehydro-gliclazide; desacyl dehydro-pravastatin; 31-O-Desmethyl,19-Hydroxy,37, 39-Epoxy-tacrolimus; fluvastatin; des-isopropyl-dihydro-fluvastatin-tetranor; des-isopropyl-dihydro-fluvastatin-tetranor-glucuronide; glucuronide-conjugate of 3-methoxy-acetaminophen; Gliclazide; glucuronide-thiomethyl-acetaminophen conjugate; ibuprofen-R; ibuprofen-S; ibuprofen acyl glucuronide; 3'-hydroxy-iso-delta-4',5'-hydroxy acid form of lovastatin; Losartan-E3174/ losartan-M6; Losartan; Losartan-N1-glucuronide; Losartan-M1; Losartan-M2; Losartan-M4 (glucuronide derivative); Losartan-M5; Losartan-N2-glucuronide / Losartan-M7; lovastatin lactone form; Midazolam; Midazolam-glucuronide; acetaminophen-mercapturate-conjugate/N-acetyl-cysteine-acetaminophen; Methyl-hydroxy-gliclazide; N-desmethyl-rosuvastatin; acid metabolite of nifedipine; lactone form of nifedipine; Nitropyridine metabolite of nifedipine; hydroxy metabolite of nifedipine; oxypurinol; oxypurinol-1-riboside; oxypurinol-7-riboside; des-isoproylpropionic-acid-fluvastatin; pitavastatin; pitavastatin-lactone; pitavastatin-M3; pravastatin; pravastatin glucuronide; rosuvastatin; rosuvastatin-5S-lactone; sulphate-conjugate-3-methoxy-acetaminophen; simvastatin lactone form; simvastatin dihydroxy acid form; sulphate-conjugate of thiomethyl-acetaminophen; sulphate-conjugate-acetaminophen; Tacrolimus; taurine conjugate of S-ibuprofen; threo-isomer of fluvastain; trans-lactone-fluvastatin; Torasemide; Torasemide-M1; Torasemide-M3; Torasemide-M5; triol metabolite of pravastatin; thiomethyl-sulphoxide-acetaminophen-glucuronide; thiomethyl-sulphoxide-acetaminophen-sulphate; 1-alpha,25-dihydroxyvitamin D2; 2-arachidonoylglycerol; TAG-chylomicron pool; 1,2-diacylglycerol-chylomicron pool; fatty acid-chylomicron pool; 1-acylglycerol-chylomicron pool; 1,2-diacylglycerol-VLDL pool; fatty acid-VLDL pool; 1-acylglycerol-VLDL pool; fatty acid-uptake pool; (10Z)-heptadecenoic acid; (11Z,14Z)-eicosadienoic acid; (11Z,14Z,17Z)-eicosatrienoic acid; (13Z)-eicosenoic acid; (13Z)-octadecenoic acid; (13Z,16Z)-docosadienoic acid; (7Z)-octadecenoic acid; (7Z)-tetradecenoic acid; 10,13,16,19-docosatetraenoic acid; 10,13,16-docosatriynoic acid; 12,15,18,21-tetracosatetraenoic acid; 13,16,19-docosatrienoic acid; 7-palmitoleic acid; 8,11-eicosadienoic acid; 9-eicosenoic acid; 9-heptadecylenic acid; cis-cetoleic acid; henicosanoic acid; mead acid; nonadecylic acid; physeteric acid; tricosanoic acid; tridecylic acid; ximenic acid; activation-ppara; bile-PC pool; carbonate; retinyl palmitate; Li+; guanidine; metformin; quinidine; Mg2+; Cu2+; cimetidine; biomass; 20-hydroxy-arachidonate; chenodiol; LacCer pool; Chylomicron Lipoprotein; steroids; xenobiotics; arachidonate derivatives; 1,2-diacylglycerol-LD-PC pool; N-formyl-L-glutamate; alpha-muricholic acid; beta-muricholic acid; dehydrocholic acid; tauro-alpha-muricholic acid; omega-muricholic acid; taurohyocholic acid; glycohyocholic acid; glycohyodeoxycholic acid; glycodehydrocholic acid; hyocholic acid; tauro-omega-muricholic acid; tauro-beta-muricholic acid; murideoxycholic acid; taurodehydrocholic acid; tauro-hyodeoxycholic acid.